Organism: Arabidopsis halleri

Inferred computationally, by protein orthology, from the curated rice pathway; names of forms and residue numbers follow that pathway's proteins.

Steps, following the curated links (steps without a link are placed after those that make their inputs):

1. 4,4-dimethyl-5alpha-cholesta-8,24-dien-3-beta-ol+NAD(P)H+O2->4alpha-hydroxymethyl-4beta-methyl-5alpha-cholesta-8,24-dien-3beta-ol+NAD(P)++H2O
Equation: 4,4-dimethyl-5alpha-cholesta-8,24-dien-3-beta-ol + NAD(P)H + O2 → 4alpha-hydroxymethyl-4beta-methyl-5alpha-cholesta-8,24-dien-3beta-ol + NAD(P)+ + H2O
Compartment: cytosol
Where:
  NAD(P)H = any of NADH, NADPH
  NAD(P)+ = any of NAD+, NADP+
Followed by: step 2

2. 4alpha-hydroxymethyl-4beta-methyl-5alpha-cholesta-8,24-dien-3beta-ol+NAD(P)H+O2->4alpha-formyl-4beta-methyl-5alpha-cholesta-8,24-dien-3beta-ol+NAD(P)++H2O
Equation: 4alpha-hydroxymethyl-4beta-methyl-5alpha-cholesta-8,24-dien-3beta-ol + O2 + NAD(P)H → 4alpha-formyl-4beta-methyl-5alpha-cholesta-8,24-dien-3beta-ol + NAD(P)+ + 2 H2O
Compartment: cytosol
Followed by: step 3

3. 4alpha-formyl-4beta-methyl-5alpha-cholesta-8,24-dien-3beta-ol+NAD(P)H+O2->4alpha-carboxy-4beta-methyl-5alpha-cholesta-8,24-dien-3beta-ol+NAD(P)++H2O
Equation: 4alpha-formyl-4beta-methyl-5alpha-cholesta-8,24-dien-3beta-ol + NAD(P)H + O2 → 4alpha-carboxy-4beta-methyl-5alpha-cholesta-8,24-dien-3beta-ol + NAD(P)+ + H2O
Compartment: cytosol
Catalysed by: Homologues of fatty acid hydroxylase (LOC_OS11G48020.1), C-4 methylsterol oxidase activity (EC 1.14.18.9)
Where:
  Homologues of fatty acid hydroxylase (LOC_OS11G48020.1) = any of g02400, g06971

4. 4-alpha-methyl zymosterol+NAD(P)H+O2->4alpha-hydroxymethyl-5alpha-cholesta-8,24-dien-3beta-ol+NAD(P)++H2O
Equation: 4-alpha-methyl zymosterol + NAD(P)H + O2 → 4alpha-hydroxymethyl-5alpha-cholesta-8,24-dien-3beta-ol + NAD(P)+ + H2O
Compartment: cytosol
Followed by: step 5

5. 4alpha-hydroxymethyl-5alpha-cholesta-8,24-dien-3beta-ol+NAD(P)H+O2->4alpha-formyl-5alpha-cholesta-8,24-dien-3beta-ol+NAD(P)++H2O
Equation: 4alpha-hydroxymethyl-5alpha-cholesta-8,24-dien-3beta-ol + NAD(P)H + O2 → 4alpha-formyl-5alpha-cholesta-8,24-dien-3beta-ol + NAD(P)+ + 2 H2O
Compartment: cytosol
Followed by: step 6

6. 4alpha-formyl-5alpha-cholesta-8,24-dien-3beta-ol+NAD(P)H+O2->4alpha-carboxy-5alpha-cholesta-8,24-dien-3beta-ol+NAD(P)++H2O
Equation: 4alpha-formyl-5alpha-cholesta-8,24-dien-3beta-ol + NAD(P)H + O2 → 4alpha-carboxy-5alpha-cholesta-8,24-dien-3beta-ol + NAD(P)+ + H2O
Compartment: cytosol

7. Farnesyl-diphosphate farnesyltransferase
Equation: FAPP → PPi + PSQPP
Compartment: cytosol
Catalysed by: Homologues of squalene synthetase (LOC_OS07G10130.1), obsolete farnesyl-diphosphate farnesyltransferase activity (EC 2.5.1.21)
Where:
  FAPP = 2-trans,6-trans-farnesyl diphosphate(3-)
  PSQPP = presqualene diphosphate
  Homologues of squalene synthetase (LOC_OS07G10130.1) = any of g11082, g00464, g00462, g00463
Followed by: step 8

8. presqualene diphosphate+NAD(P)H->squalene+NAD(P)++diphosphate
Equation: PSQPP + NAD(P)H → SQNE + NAD(P)+ + PPi
Compartment: cytosol
Catalysed by: Homologues of squalene synthetase (LOC_OS07G10130.1), obsolete farnesyl-diphosphate farnesyltransferase activity (EC 2.5.1.21)
Where:
  SQNE = squalene

9. zymosterol->5alpha-cholesta-7,24-dien-3beta-ol
Equation: ZSOL → 5alpha-cholesta-7,24-dien-3beta-ol
Compartment: cytosol
Catalysed by: g13839, cholestenol delta-isomerase activity (EC 5.3.3.5)
Where:
  ZSOL = zymosterol

Members (7): g00462, g00463, g00464, g02400, g06971, g11082, g13839

These steps make up the pathway: Cholesterol biosynthesis III (via desmosterol)
Plant Reactome R-AHA-1119439; GO: obsolete cholesterol biosynthetic process via desmosterol (GO:0033489)

Parent pathway: Fatty acid and lipid metabolism